Regulon: BnaA07g27710D targets
Species: Brassica napus
Database: PlantRegMap
Method: promoter motif matches that lie in conserved elements or pass the FunTFBS conservation filter

Targets with a functional binding site (FunTFBS) (41):
BnaC02g34710D, BnaA07g20810D, BnaA02g12830D, BnaCnng04850D, BnaA01g25000D, BnaA01g04520D, BnaC02g22960D, BnaC04g14260D, BnaC06g03650D, BnaA06g20680D, BnaAnng25220D, BnaC02g42950D, BnaC04g06350D, BnaC04g30640D, BnaA06g27370D, BnaA10g20090D, BnaC01g31920D, BnaA04g06850D, BnaA03g52020D, BnaAnng18910D, BnaA03g52030D, BnaC04g31750D, BnaA08g08280D, BnaC04g55700D, BnaA04g09530D,
BnaCnng67500D, BnaC03g22380D, BnaA03g14120D, BnaC09g23370D, BnaC04g11170D, BnaCnng05050D, BnaC04g24060D, BnaC08g36080D, BnaA03g44140D, BnaA10g20100D, BnaA02g24330D, BnaAnng37390D, BnaC04g29750D, BnaA08g10310D, BnaCnng27800D, BnaAnng21590D
